Target: Cpne3
Organism: Mus musculus (translated from human by orthology)
Identifier: Q8BT60
Protein name: Copine-3

Regulation collected from pathway and interaction resources:
Binding partners, no direction known: Eprs1 [HPRD, SPIKE; PMID 16169070]; Qars1 [HPRD, SPIKE; PMID 16169070]